One subsystem of AGORA2 Pseudomonas putida NB2011, a genome-scale metabolic model of Pseudomonas putida NB2011, version 2.01: 24 reactions and 30 genes.
Reactions are grouped by the subsystem they have in other AGORA2 strains.

- FADH2 + Ubiquinone-8 <-> FAD + Ubiquinol-8 in the cytoplasm. succinate dehyrdogenase (EC 1.3.99.1), encoded by (L321_RS10760 and L321_RS10765) or L321_RS10750 or L321_RS10755. MetaNetX MNXR84240.
- 3-Carboxy-1-hydroxypropyl-ThPP + lipoamide <-> S-Succinyldihydrolipoamide + Thiamine diphosphate in the cytoplasm. 3-Carboxy-1-hydroxypropyl-ThPP:lipoamide (EC 1.2.4.2), encoded by 1330531.3.2129_11.peg or 1330531.3.2130_12.peg or 1330531.3.2131_13.peg or 1330531.3.3474_13.peg. MetaNetX MNXR79613.
- 2-Oxoglutarate + H+ + Thiamine diphosphate -> 3-Carboxy-1-hydroxypropyl-ThPP + CO2 in the cytoplasm. 2-oxoglutarate dehydrogenase (EC 1.2.4.2), encoded by 1330531.3.2129_11.peg or 1330531.3.2130_12.peg or 1330531.3.2131_13.peg or 1330531.3.3474_13.peg. MetaNetX MNXR70375.
- Citrate <-> cis-Aconitate + H2O in the cytoplasm. aconitase (half-reaction A, Citrate hydro-lyase) (EC 4.2.1.3), encoded by L321_RS17675 or L321_RS01190 or (L321_RS01365 and (L321_RS17675 or L321_RS01190)). MetaNetX MNXR443.
- cis-Aconitate + H2O <-> Isocitrate in the cytoplasm. aconitase (half-reaction B, Isocitrate hydro-lyase) (EC 4.2.1.3), encoded by L321_RS17675 or L321_RS01190 or ((L321_RS01190 or L321_RS17675) and L321_RS01365). MetaNetX MNXR30609.
- Isocitrate + NADP+ -> 2-Oxoglutarate + CO2 + NADPH in the cytoplasm. Isocitrate Dehydrogenase (NADP) (EC 1.1.1.42), encoded by 1330531.3.1745_7.peg or 1330531.3.1747_10.peg or 1330531.3.1747_10.peg.
- Isocitrate -> glyoxylate + Succinate in the cytoplasm. Isocitrate lyase (EC 4.1.3.1), encoded by 1330531.3.340_41.peg. MetaNetX MNXR31733.
- FAD + Succinate -> FADH2 + Fumarate in the cytoplasm. succinate dehydrogenase, no gene assigned.
- Fumarate + Menaquinol 8 -> Menaquinone 8 + Succinate in the cytoplasm. fumarate reductase (EC 1.3.99.1), encoded by 1330531.3.2127_22.peg or 1330531.3.2128_23.peg. MetaNetX MNXR26704.
- L-malate + Menaquinone 8 -> Menaquinol 8 + Oxaloacetate in the cytoplasm. Malate dehydrogenase (menaquinone 8 as acceptor) (EC 1.1.5.4), encoded by 1330531.3.1519_40.peg or 1330531.3.529_40.peg. MetaNetX MNXR26688.
- Acetyl-CoA + H2O + Oxaloacetate -> Citrate + CoA + H+ in the cytoplasm. citrate synthase (EC 2.3.3.1, 2.3.3.16, 2.3.3.3), no gene assigned.
- Citrate -> Acetate + Oxaloacetate in the cytoplasm. Citrate Lyase (EC 4.1.3.6), no gene assigned. Rhea 10763; KEGG R00362; MetaNetX MNXR96731.
- L-malate + NAD+ <-> H+ + NADH + Oxaloacetate in the cytoplasm. Malate Dehydrogenase (EC 1.1.1.299, 1.1.1.37), encoded by 1330531.3.4230_38.peg. Rhea 21435; KEGG R00342; MetaNetX MNXR101439.
- Citrate + CoA + H+ <-> Acetyl-CoA + H2O + Oxaloacetate in the cytoplasm. Oxaloacetate synthase, reversible (EC 2.3.3.1, 2.3.3.3, 4.1.3.7), encoded by 1330531.3.2124.peg. MetaNetX MNXR1298.
- ATP + Oxaloacetate -> ADP + CO2 + Phosphoenolpyruvate in the cytoplasm. phosphoenolpyruvate carboxykinase (EC 4.1.1.49), encoded by L321_RS16510.
- Menaquinone 8 + Succinate -> Fumarate + Menaquinol 8 in the cytoplasm. succinate dehydrogenase (irreversible) (menaquinone8), encoded by 1330531.3.2125_29.peg or 1330531.3.2126_33.peg.
- 2-Demethylmenaquinol 8 + Fumarate -> 2-Demethylmenaquinone 8 + Succinate in the cytoplasm. fumarate reductase (EC 1.3.99.1), encoded by 1330531.3.2127_22.peg or 1330531.3.2128_23.peg. MetaNetX MNXR69006.
- Ubiquinone-8 + Succinate -> Fumarate + Ubiquinol-8 in the cytoplasm. succinate dehydrogenase (irreversible) (EC 1.3.5.2), encoded by 1330531.3.2125_29.peg or 1330531.3.2126_33.peg. MetaNetX MNXR69008.
- Fumarate + Ubiquinol-8 -> Ubiquinone-8 + Succinate in the cytoplasm. fumarate reductase (EC 1.3.99.1), no gene assigned.
- ATP + CoA + Succinate <-> ADP + phosphate + Succinyl-CoA in the cytoplasm. succinyl-CoA synthetase (ADP-forming) (EC 6.2.1.5), encoded by 1330531.3.2132_21.peg or 1330531.3.2133_20.peg. MetaNetX MNXR4958.
- dihydrolipoamide + Succinyl-CoA -> S-Succinyldihydrolipoamide + CoA in the cytoplasm. succinyl-CoA:enzyme N6-(dihydrolipoyl)lysine S-succinyltransferase, irreversible, encoded by 1330531.3.2129_11.peg or 1330531.3.2130_12.peg or 1330531.3.2131_13.peg or 1330531.3.3474_13.peg.
- Fumarate + H2O <-> L-malate in the cytoplasm. Fumarase (EC 4.2.1.2), encoded by 1330531.3.151_36.peg or 1330531.3.1705_36.peg or 1330531.3.4740_34.peg. Rhea 12463; KEGG R01082; MetaNetX MNXR99705.
- FAD + L-malate -> FADH2 + Oxaloacetate in the cytoplasm. (S)-Malate:FAD oxidoreductase, irreversible, encoded by L321_RS07655 or L321_RS02730.
- L-malate + Ubiquinone-8 -> Oxaloacetate + Ubiquinol-8 in the cytoplasm. Malate dehydrogenase (ubiquinone 8 as acceptor) (EC 1.1.5.4), encoded by 1330531.3.1519_40.peg or 1330531.3.529_40.peg. MetaNetX MNXR69427.

Subsystem: Citric acid cycle